# Multi-process regulation > pyrophosphate homeostasis

Organism: Erigeron canadensis
Source: MapMan bin assignment (PLAZA 5.0)

Multi-process regulation > pyrophosphate homeostasis > cytosolic pyrophosphatase (5):
ECA233G1722, ECA233G1789, ECA238G1699, ECA240G3630, ECA248G0434

Multi-process regulation > pyrophosphate homeostasis > plastidial pyrophosphatase (2):
ECA236G1533 ECA240G2920

Multi-process regulation > pyrophosphate homeostasis > proton-translocating pyrophosphatase (VHP1) (4):
- ECA234G1494
- ECA236G3643
- ECA232G4058
- ECA247G2223

Identifier: 27.6
Parent bin: Multi-process regulation
Child terms with annotated genes: Multi-process regulation > pyrophosphate homeostasis > cytosolic pyrophosphatase (5); Multi-process regulation > pyrophosphate homeostasis > plastidial pyrophosphatase (2); Multi-process regulation > pyrophosphate homeostasis > proton-translocating pyrophosphatase (VHP1) (4)
